One subsystem of Saccharomyces_eubayanus (Yeast-Species-GEMs, models), a genome-scale metabolic model of Saccharomyces eubayanus: 9 reactions and 8 genes.

1. acid phosphatase (secreted), EC 3.1.3.2
   FMN + H2O -> phosphate + riboflavin  (extracellular)
   Genes: Saccharomyces_eubayanus@Seq_1556 or A0A0L8RLW3_SACEU or A0A0L8RB88_SACEU or A0A0L8RB88_SACEU

2. adenylate kinase, EC 2.7.4.3
   AMP + ATP -> 2 ADP  (cytoplasm)
   Genes: A0A0L8RLA9_SACEU or A0A0L8RNL6_SACEU

3. alkaline phosphatase (dihydroneopterin), EC 3.1.3.1, 3.1.3.54, 3.1.7.6
   7,8-dihydroneopterin 3'-triphosphate + 3 H2O -> 7,8-dihydroneopterin + 2 H+ + 3 phosphate  (cytoplasm)
   Genes: A0A0L8RPC2_SACEU

4. hydroxyethylthiazole kinase, EC 2.5.1.3, 2.7.1.50
   5-(2-hydroxyethyl)-4-methylthiazole + ATP -> 4-methyl-5-(2-phosphonooxyethyl)thiazole + ADP + H+  (cytoplasm)
   Genes: A0A0L8R9J0_SACEU

5. thiamine-phosphate diphosphorylase, EC 2.5.1.3, 2.7.1.50
   4-amino-2-methyl-5-diphosphomethylpyrimidine + 4-methyl-5-(2-phosphonooxyethyl)thiazole + H+ -> diphosphate + TMP  (cytoplasm)
   Genes: A0A0L8R9J0_SACEU

6. hydroxymethylpyrimidine kinase (ATP), EC 2.7.1.49, 2.7.4.7
   4-amino-5-hydroxymethyl-2-methylpyrimidine + ATP -> 4-amino-2-methyl-5-phosphomethylpyrimidine + ADP + H+  (cytoplasm)
   Genes: A0A0L8RHV3_SACEU or A0A0L8RHV3_SACEU

7. phosphomethylpyrimidine kinase, EC 2.7.1.49, 2.7.4.7
   4-amino-2-methyl-5-phosphomethylpyrimidine + ATP -> 4-amino-2-methyl-5-diphosphomethylpyrimidine + ADP  (cytoplasm)
   Genes: A0A0L8RHV3_SACEU or A0A0L8RHV3_SACEU

8. thiamin diphosphatase, EC 3.1.3.2
   2 H2O + TDP -> H+ + 2 phosphate + thiamine  (extracellular)
   Genes: Saccharomyces_eubayanus@Seq_1556 or A0A0L8RLW3_SACEU or A0A0L8RB88_SACEU or A0A0L8RB88_SACEU

9. thiamin phosphatase, EC 3.1.3.2
   H2O + TMP -> phosphate + thiamine  (extracellular)
   Genes: Saccharomyces_eubayanus@Seq_1556 or A0A0L8RLW3_SACEU or A0A0L8RB88_SACEU or A0A0L8RB88_SACEU

Genes: Saccharomyces_eubayanus@Seq_1556, A0A0L8RLW3_SACEU, A0A0L8RB88_SACEU, A0A0L8RLA9_SACEU, A0A0L8RNL6_SACEU, A0A0L8RPC2_SACEU, A0A0L8R9J0_SACEU, A0A0L8RHV3_SACEU

Subsystem: Thiamine metabolism